AGORA2 Aminivibrio pyruvatiphilus DSM 25964: Tryptophan metabolism
Organism: Aminivibrio pyruvatiphilus DSM 25964
10 reactions and 10 genes.

1. Acetyl Coenzyme A C-Acetyltransferase, EC 2.3.1.9
   2 Acetyl-CoA <-> Acetoacetyl-CoA + Coenzyme A  (cytosol)
   Genes: Aminivibrio_pyruvatiphilus_DSM_25964__.RAST.CDS.1117 or Aminivibrio_pyruvatiphilus_DSM_25964__.RAST.CDS.1117

2. anthranilate phosphoribosyltransferase, EC 2.4.2.18
   anthranilate + 5-Phospho-alpha-D-ribose 1-diphosphate -> Diphosphate + N-(5-Phospho-D-ribosyl)anthranilate  (cytosol)
   Genes: Aminivibrio_pyruvatiphilus_DSM_25964__.RAST.CDS.1602

3. phosphoribosylanthranilate isomerase, EC 5.3.1.24
   N-(5-Phospho-D-ribosyl)anthranilate <-> 1-(2-Carboxyphenylamino)-1-deoxy-D-ribulose 5-phosphate  (cytosol)
   Genes: Aminivibrio_pyruvatiphilus_DSM_25964__.RAST.CDS.1600

4. indole-3-glycerol-phosphate synthase, EC 4.1.1.48
   1-(2-Carboxyphenylamino)-1-deoxy-D-ribulose 5-phosphate + proton -> C-(3-Indolyl)-glycerol 3-phosphate + Carbon dioxide + Water  (cytosol)
   Genes: Aminivibrio_pyruvatiphilus_DSM_25964__.RAST.CDS.1601

5. tryptophan synthase (indoleglycerol phosphate), EC 4.2.1.20
   C-(3-Indolyl)-glycerol 3-phosphate + L-serine -> Glyceraldehyde 3-phosphate + Water + L-tryptophan  (cytosol)
   Genes: Aminivibrio_pyruvatiphilus_DSM_25964__.RAST.CDS.1598 and (Aminivibrio_pyruvatiphilus_DSM_25964__.RAST.CDS.1599 or Aminivibrio_pyruvatiphilus_DSM_25964__.RAST.CDS.1597)

6. (1S,2R)-1-C-(indol-3-yl)glycerol 3-phosphate, EC 4.2.1.20
   C-(3-Indolyl)-glycerol 3-phosphate <-> Glyceraldehyde 3-phosphate + Indole  (cytosol)
   Genes: Aminivibrio_pyruvatiphilus_DSM_25964__.RAST.CDS.1598 and (Aminivibrio_pyruvatiphilus_DSM_25964__.RAST.CDS.1599 or Aminivibrio_pyruvatiphilus_DSM_25964__.RAST.CDS.1597)

7. tryptophan synthase (indole), EC 4.2.1.122, 4.2.1.20
   Indole + L-serine -> Water + L-tryptophan  (cytosol)
   Genes: Aminivibrio_pyruvatiphilus_DSM_25964__.RAST.CDS.1598 and (Aminivibrio_pyruvatiphilus_DSM_25964__.RAST.CDS.1597 or Aminivibrio_pyruvatiphilus_DSM_25964__.RAST.CDS.1599)

8. L-Tryptophan Decarboxy-Lyase, EC 4.1.1.28
   proton + L-tryptophan -> Carbon dioxide + Tryptamine  (cytosol)
   Genes: Aminivibrio_pyruvatiphilus_DSM_25964__.RAST.CDS.1603

9. Tryptophanase (L-tryptophan) irreversible
   Water + L-tryptophan -> Indole + Ammonium + Pyruvate  (cytosol)
   Genes: Aminivibrio_pyruvatiphilus_DSM_25964__.RAST.CDS.2714

10. 3-Hydroxy-L-Kynurenine Hydrolase, EC 3.7.1.3
   Water + 3-hydroxy-L-kynurenine -> 3-hydroxyanthranilate + L-alanine  (cytosol)
   Genes: Aminivibrio_pyruvatiphilus_DSM_25964__.RAST.CDS.780

Genes: Aminivibrio_pyruvatiphilus_DSM_25964__.RAST.CDS.1117, Aminivibrio_pyruvatiphilus_DSM_25964__.RAST.CDS.1602, Aminivibrio_pyruvatiphilus_DSM_25964__.RAST.CDS.780, Aminivibrio_pyruvatiphilus_DSM_25964__.RAST.CDS.1601, Aminivibrio_pyruvatiphilus_DSM_25964__.RAST.CDS.1603, Aminivibrio_pyruvatiphilus_DSM_25964__.RAST.CDS.1600, Aminivibrio_pyruvatiphilus_DSM_25964__.RAST.CDS.2714, Aminivibrio_pyruvatiphilus_DSM_25964__.RAST.CDS.1598, Aminivibrio_pyruvatiphilus_DSM_25964__.RAST.CDS.1599, Aminivibrio_pyruvatiphilus_DSM_25964__.RAST.CDS.1597